D-alanine biosynthesis in Thalassospira xianhensis MCCC 1A02616

Class: Amino-acid biosynthesis. Proteins placed by automatic annotation (unreviewed entries).

Sub-pathway: D-alanine from L-alanine
Step 1 of 1: alanine racemase (EC 5.1.1.1). Genes: TH5_06350 (A0A367UEX6)
  L-alanine = D-alanine [RHEA:20249]
